Tdrp
Organism: Rattus norvegicus (translated from human by orthology)
Evidence: text mining, prediction, high-throughput screens or automatic expansion of pathway diagrams; not curated as such by hand
Identifier: Q498E2
Protein name: Testis development-related protein

Text-mined or predicted regulation:
- Transcription factors without a cited paper, each regulates transcription of Tdrp: A0A8I5ZMQ8, Egr1, Foxa1, Hnf4a [PAZAR, DoRothEA confidence D]; Ep300 [ENCODE-distal]; Sp4 [ReMap, DoRothEA confidence D]